Regulon: 332870 targets
Species: Arabidopsis lyrata
Database: PlantRegMap
Method: promoter scan with the factor's binding motif, no further support

Genes with the motif in their promoter (1459):
485583, 940511, 486048, 485955, 930748, 496480, 900201, 484387, 334363, 897229, 912837, 487046, 315221, 948897, 936693, 341965, 947025, 496959, 935920, 473486, 938644, 906425, 345622, 476812, 926011,
472800, 492485, 902782, 334850, 348399, 484877, 939090, 328078, 943470, 899744, 895453, 894454, 477120, 494165, 926950, 950384, 313993, 482524, 349471, 923366, 341959, 317013, 911261, 336483, 910099,
930303, 936878, 940598, 490714, 915237, 901208, 949999, 941187, 481390, 899193, 492153, 948332, 489488, 493316, 927009, 929682, 888708, 946200, 474215, 474402, 923024, 489362, 472690, 936985, 323209,
896757, 913935, 891137, 924153, 905065, 359313, 952352, 323833, 923779, 342398, 894102, 935988, 913849, 894996, 916250, 930355, 331131, 490264, 349470, 344955, 493314, 919615, 322480, 916613, 330893,
493967, 495829, 489630, 334563, 892225, 922573, 475091, 949189, 347510, 474040, 319176, 490697, 936568, 919288, 941326, 900835, 323720, 352174, 903601, 495306, 940325, 317739, 336806, 922237, 485206,
484989, 909112, 898750, 920352, 497341, 497051, 491811, 902103, 948824, 933053, 473107, 900404, 352427, 483623, 928358, 902574, 482274, 312915, 949926, 892425, 945285, 480636, 931103, 917651, 477952,
890303, 495988, 924174, 930457, 336994, 930960, 952629, 923649, 474162, 931308, 471551, 349113, 323005, 899689, 487274, 920679, 939229, 920975, 896454, 895520, 951404, 927953, 344113, 347204, 942651,
949566, 942741, 947731, 947595, 945676, 494406, 490178, 495834, 327351, 324794, 935868, 921381, 331859, 491675, 899295, 936786, 939269, 925007, 474543, 332265, 926293, 936001, 895999, 478601, 939360,
497488, 486108, 900701, 905736, 938564, 949560, 892283, 932325, 922673, 929099, 948148, 931794, 948992, 892856, 931537, 902826, 887820, 311240, 942479, 946420, 905426, 944383, 483429, 494051, 930638,
910883, 475737, 920833, 936616, 341554, 485670, 482633, 949407, 337098, 487465, 496620, 478723, 900563, 353131, 942103, 928156, 924708, 918311, 339406, 906648, 932927, 947898, 907713, 473996, 497521,
319567, 472549, 489131, 936456, 930741, 486933, 471306, 950859, 470379, 311738, 491173, 488753, 899140, 909468, 330283, 349774, 922640, 941395, 938125, 950963, 358009, 888825, 920924, 952205, 949931,
491771, 934902, 486501, 952590, 479958, 332808, 942841, 492877, 929328, 491780, 488830, 935986, 942500, 920074, 472220, 921545, 935977, 951726, 939840, 887593, 935024, 941553, 940204, 935495, 948854,
472130, 932721, 488247, 476701, 322854, 490852, 497302, 951435, 350146, 927520, 913138, 481271, 475772, 915342, 925930, 479168, 948265, 345328, 486522, 921362, 489251, 476315, 951905, 488135, 948877,
480572, 487748, 351250, 477351, 324032, 922958, 485482, 488595, 887721, 949917, 470418, 915119, 941550, 339433, 931085, 907276, 322019, 470774, 928694, 941313, 929066, 474855, 914902, 908965, 931756,
356527, 944141, 894063, 950998, 898355, 493100, 484183, 495766, 894641, 940830, 334257, 951503, 930141, 478183, 933370, 927157, 485452, 894497, 481407, 894733, 921165, 493991, 952507, 945414, 477588,
470561, 938669, 939499, 483580, 891076, 924847, 946753, 947908, 923469, 489762, 495607, 477744, 943996, 936569, 913410, 931052, 932811, 934699, 939042, 936587, 488480, 318850, 927017, 932931, 895419,
897833, 332565, 924078, 475030, 942815, 951415, 496513, 932966, 472990, 478869, 932592, 910174, 896948, 470736, 489850, 897877, 474774, 489752, 486123, 887811, 316805, 931582, 938731, 906790, 951828,
952328, 326528, 944170, 477332, 932998, 889070, 944439, 935697, 916050, 947150, 939340, 494970, 482164, 347366, 933852, 471818, 493934, 924663, 479592, 942249, 494587, 492923, 938515, 945399, 490246,
497273, 936457, 900473, 896724, 490205, 890815, 950114, 322085, 947562, 913598, 895873, 336732, 323710, 929459, 315244, 471977, 918430, 889435, 896735, 946828, 311459, 497422, 478197, 895931, 328336,
473426, 896244, 900250, 942744, 344395, 490970, 312940, 948891, 495317, 494662, 947828, 927491, 342718, 496290, 341444, 495877, 948509, 952009, 949441, 940076, 922995, 495528, 351768, 952513, 333029,
473468, 936294, 951380, 486257, 474562, 893247, 930482, 930148, 494279, 942769, 908003, 951424, 897351, 893746, 478699, 944158, 947602, 472658, 921747, 927285, 912062, 940570, 322830, 475863, 333169,
941199, 492558, 933612, 907764, 895411, 472189, 935117, 937102, 349974, 906155, 493585, 922161, 488242, 482492, 339044, 484649, 347965, 903545, 902651, 492350, 923079, 477747, 932428, 335233, 952505,
355402, 905056, 351886, 330455, 925310, 933736, 482244, 331183, 316612, 323091, 908810, 950971, 354992, 943636, 479052, 942130, 489449, 472771, 906345, 945158, 942336, 947847, 472173, 470386, 941404,
923688, 913240, 475075, 939281, 479462, 937531, 895016, 473024, 493583, 944135, 486999, 475803, 943862, 887679, 940069, 910982, 482330, 901967, 895426, 930465, 931852, 930710, 943718, 913424, 328525,
925144, 952131, 311313, 951336, 342721, 333980, 359594, 919517, 474857, 485125, 941071, 895170, 887923, 931351, 488501, 471301, 909351, 474203, 497275, 477495, 488766, 489783, 493672, 919381, 471300,
934346, 941198, 476900, 474271, 491623, 921847, 479003, 338769, 481701, 493929, 927049, 915144, 922408, 929506, 897920, 900807, 480325, 491124, 934932, 939455, 923147, 472929, 344210, 917640, 952301,
922379, 479641, 484442, 484754, 900335, 933521, 350216, 474427, 932059, 922355, 950865, 929694, 943625, 922245, 359579, 483352, 494964, 913634, 352092, 924071, 902591, 478722, 484369, 917892, 952635,
935096, 335156, 941065, 924459, 924070, 920108, 318449, 313324, 928875, 477746, 318717, 901621, 479391, 488152, 334438, 473819, 487923, 931063, 331179, 478311, 328030, 494813, 915326, 359589, 949655,
486769, 905970, 938899, 901754, 496790, 488668, 887537, 941972, 947151, 905531, 497263, 319858, 488406, 936004, 342719, 323079, 481265, 489029, 483764, 936669, 470364, 359133, 922568, 924531, 481759,
352166, 481927, 314223, 940828, 948014, 322676, 922318, 899203, 923423, 936437, 914986, 486050, 471993, 311843, 332172, 354795, 941522, 483497, 936255, 480001, 479308, 933501, 326988, 493658, 950713,
941786, 478070, 904224, 490040, 355724, 326334, 479891, 482740, 349295, 335550, 474889, 944802, 912989, 496095, 918788, 935265, 485801, 354188, 894054, 899129, 927082, 923365, 483405, 351375, 320744,
924660, 916017, 337783, 484112, 482225, 482603, 937015, 921751, 926155, 909249, 889956, 930544, 342720, 903082, 943869, 948205, 333053, 492772, 920737, 930477, 928610, 474170, 470149, 485314, 938705,
496850, 486521, 939075, 889243, 900542, 314644, 477411, 942768, 930742, 914269, 487069, 473366, 925019, 937952, 931779, 313543, 952099, 896760, 479518, 949628, 476577, 343169, 890188, 921816, 911052,
480954, 493487, 487250, 907632, 926972, 913534, 933265, 897634, 330665, 952293, 493136, 928695, 487534, 336820, 938022, 321080, 950989, 475246, 935058, 941405, 472127, 936785, 908575, 952442, 943990,
327206, 354767, 924530, 939983, 353562, 492869, 903959, 933228, 482966, 356572, 914860, 900263, 948820, 483028, 334804, 916639, 922942, 935657, 942795, 488786, 892739, 477087, 470152, 943526, 916555,
935864, 899513, 942372, 939270, 337888, 493412, 932711, 337885, 492664, 939454, 895403, 891390, 912743, 937021, 915117, 887794, 926663, 931631, 481209, 489947, 481262, 927040, 888976, 909435, 912586,
921530, 470264, 492722, 951115, 352593, 923557, 926322, 936987, 894141, 470088, 903320, 897265, 925980, 906372, 895839, 933791, 940706, 921635, 923317, 320270, 913642, 478277, 947574, 496643, 915087,
928820, 899474, 947213, 935246, 485217, 497165, 487347, 923482, 930004, 917136, 471138, 486019, 335524, 320059, 903004, 479266, 930147, 946475, 338295, 939681, 942694, 472236, 916127, 933315, 936070,
925873, 952388, 470704, 342752, 929976, 478737, 491116, 318121, 927211, 890697, 949403, 909573, 330253, 484806, 330989, 928910, 478281, 948601, 952086, 495609, 917732, 945614, 934220, 935867, 474173,
932568, 480599, 485820, 919111, 928539, 925197, 889838, 358506, 908213, 947076, 487481, 486898, 947722, 342844, 333237, 920224, 897167, 927779, 489170, 900138, 311482, 925260, 940337, 934667, 473098,
891237, 476935, 359639, 951425, 492692, 473876, 943349, 478636, 314878, 474241, 314947, 494218, 944690, 929889, 946418, 946091, 928122, 949103, 897669, 472752, 358227, 314745, 942962, 930058, 928882,
492758, 473508, 912015, 923758, 318827, 481856, 487771, 924579, 926061, 941393, 890818, 472513, 939178, 325654, 480691, 485427, 470745, 474829, 950202, 932772, 934018, 906871, 352456, 924047, 947222,
488567, 897230, 475101, 928823, 486587, 492780, 938234, 921752, 912777, 471246, 492045, 486213, 942697, 945081, 891563, 897140, 890287, 939278, 352016, 930743, 488404, 940406, 899871, 948499, 489982,
942583, 937568, 951664, 492718, 950858, 945082, 918672, 909279, 474095, 903963, 479443, 946013, 494821, 475826, 903036, 485991, 493139, 926612, 906697, 486615, 491167, 487667, 479810, 493620, 906268,
941785, 494667, 475376, 330483, 932866, 471841, 929111, 948334, 944981, 482682, 932028, 324798, 915870, 940275, 943830, 939103, 486909, 920273, 491409, 900434, 496512, 913407, 938193, 920617, 485391,
327784, 929564, 313512, 494386, 473645, 932919, 941719, 916896, 916274, 326521, 477114, 355259, 481458, 912387, 495669, 941410, 939182, 324780, 473850, 907673, 479938, 950547, 480864, 477426, 349579,
476060, 491342, 927934, 492503, 898607, 895867, 890470, 932896, 932524, 942118, 935759, 927619, 915575, 922976, 924499, 918548, 920365, 932920, 927086, 932329, 495006, 478787, 324508, 486171, 345055,
322499, 491772, 948631, 949996, 481629, 315925, 932036, 906621, 908768, 480844, 927517, 336411, 941784, 475202, 952082, 950447, 922812, 470588, 492998, 927599, 935150, 930764, 348779, 484959, 947478,
901241, 348107, 944393, 477318, 470083, 912255, 948327, 330612, 490506, 492536, 931606, 922509, 479605, 938046, 897595, 479971, 495120, 921363, 497320, 946710, 359114, 897419, 921494, 475660, 933901,
892173, 489822, 927538, 948472, 949602, 944125, 933167, 930445, 477126, 916985, 476868, 905724, 900387, 485352, 323685, 950348, 492352, 912583, 906822, 924077, 925354, 923253, 477335, 916728, 941329,
339915, 488248, 894732, 936783, 952007, 921729, 947825, 480637, 470629, 357521, 931006, 479998, 314163, 891016, 476307, 910096, 479857, 479732, 897123, 474268, 932414, 936489, 479138, 492693, 484805,
319654, 492759, 930310, 901220, 471839, 887597, 949010, 895736, 937789, 897537, 941792, 484851, 917111, 952638, 917192, 325212, 922723, 476279, 473408, 896231, 480348, 951681, 329832, 944075, 943255,
895265, 942704, 492193, 925964, 496148, 323007, 477575, 932406, 936256, 936794, 937932, 484599, 941320, 918607, 921259, 940574, 935176, 935190, 923403, 316712, 321151, 317466, 359733, 947452, 887892,
486728, 928206, 930229, 357390, 489724, 951637, 488419, 932464, 317083, 946041, 942407, 341076, 922802, 945854, 893082, 895521, 929977, 351449, 951102, 945679, 933914, 928275, 472211, 350063, 313049,
907077, 946858, 331707, 473916, 490783, 914878, 937299, 894491, 935295, 925196, 923193, 493329, 482304, 475341, 906436, 496412, 472406, 484262, 944052, 916526, 330484, 487621, 490263, 481988, 937176,
471979, 322696, 936615, 327889, 947205, 478970, 950261, 948432, 491985, 336756, 478188, 340294, 490476, 942638, 473867, 887624, 944508, 491956, 949167, 938990, 911684, 483935, 929279, 493415, 330190,
475499, 942788, 353102, 322272, 916354, 474799, 348087, 935696, 934426, 897165, 493953, 335856, 928366, 929488, 488440, 942848, 921724, 482644, 485538, 487203, 483606, 930794, 311964, 326329, 494798,
916049, 915612, 940071, 930961, 488788, 481903, 475859, 893002, 947975, 910228, 927762, 944003, 479167, 330931, 926547, 941200, 493294, 906179, 487529, 329352, 919535, 497408, 486323, 488489, 481108,
921905, 892294, 941401, 947305, 947846, 899663, 470202, 950092, 485145
